EMBL GEMs Bacillus gottheilii FJAT 2394: Exchange and demand reactions
Organism: Bacillus gottheilii FJAT 2394
192 reactions.

Boundary reactions, extracellular space, both ways: D-Glucose; H2O; 2',3'-Cyclic AMP; 2',3'-Cyclic CMP; 2',3'-Cyclic GMP; 2',3'-Cyclic UMP; 2-Dehydro-D-gluconate; H+; 2 Hydroxymethyl phenol; 2-Phosphoglycolate; L-Leucine; 3'-AMP; 3'-cmp; 3'-GMP; 3-Methylbutanoic acid; L-alanine-D-glutamate-meso-2,6-diaminoheptanedioate; 3'-UMP; 4-Aminobenzoate; 4-Hydroxybenzaldehyde; 4-Hydroxybenzoate; L-Alanine; Chloride; Dextrin; L-Arabinose; L Arabinitol; 4-Aminobutanoate; Acetaldehyde; N-Acetyl-D-glucosamine; Acetate; Choline; Phosphate; Riboflavin; Adenosine; Ammonium; Agmatine; L-Malate; D-Alanyl-D-alanine; L-Cysteine; D-Alanine; L-Glutamine; Glycine; L-Serine; L-Threonine; L-Arginine; Cys-Gly; Maltose; Maltotriose; N-Acetyl-D-glucosamine(anhydrous)N-Acetylmuramic acid; Fe3+; Arbutin; L-Lysine; L-Aspartate; L-Phenylalanine; Potassium; L-Proline; Beta-Alanine; Cellobiose; Methanol; Alpha Methyl D glucoside; Beta Methylglucoside; R R 2 3 Butanediol; Butanesulfonate; Butyrate (n-C4:0); Benzyl alcohol; Benzoate; Calcium; 1,5-Diaminopentane; Cellulose (n=6 repeating units); Choline sulfate; Chorismate; Citrate; Magnesium; Mn2+; Co2+; Zinc; Succinate; Formate; Oxalate; CO2; Core oligosaccharide lipid A; L-Carnitine; Cu2+; O2; L-Glutamate; Cytidine; Decanoate (n-C10:0); Deoxycytidine; 2-Dehydro-3-deoxy-D-gluconate; D-Lactate; Deoxyribose; D-Serine; Ethanolamine; Ethanol; H2; Fe2+; D-Fructose; Fructoselysine; D-Galactose; D Galactarate; D-Galactarate; Galactitol; Reduced glutathione; D-Gluconate; D Gluconate; D-Glucarate; D-Glucuronate; Beta-1,3/1,4-glucan (Barley, n=6, Glc beta1->3,4 Glc); Beta-1,3/1,4-glucan (Barley, n=4, Glc beta1->3,4 Glc); Glycerol 3-phosphate; Glycine betaine; Glycolate; Glycerol; Guanosine; Oxidized glutathione; Hydrogen peroxide; Guanine; Hydrogen sulfide; Hexanesulfonate; L-Histidine; 4-Hydroxyphenylacetate; Hydroquinone; Hypoxanthine; Taurine; L-Isoleucine; KDO(2)-lipid IV(A); L-alanine-L-glutamate; L-Lactate; Laminaribiose; Maltoheptaose; Two linked disacharide pentapeptide murein units (uncrosslinked, middle of chain); Two disacharide linked murein units, pentapeptide crosslinked tetrapeptide (A2pm->D-ala) (middle of chain); Two disacharide linked murein units, pentapeptide corsslinked tripeptide (A2pm->A2pm) (middle of chain); Three linked disacharide pentapeptide murein units (uncrosslinked, middle of chain); Three disacharide linked murein units (pentapeptide crosslinked tetrapeptide (A2pm->D-ala) tetrapeptide corsslinked tetrapeptide (A2pm->D-ala)) (middle of chain); Two disacharide linked murein units, tetrapeptide corsslinked tetrapeptide (A2pm->D-ala) (middle of chain); Three disacharide linked murein units (tetrapeptide crosslinked tetrapeptide (A2pm->D-ala) & tetrapeptide corsslinked tetrapeptide (A2pm->D-ala)) (middle of chain); Two linked disacharide pentapeptide and tetrapeptide murein units (uncrosslinked, middle of chain); Two linked disacharide tetrapeptide murein units (uncrosslinked, middle of chain); Two linked disacharide tetrapeptide and tripeptide murein units (uncrosslinked, middle of chain); Two linked disacharide pentapeptide and tripeptide murein units (uncrosslinked, middle of chain); L-Methionine; L Methionine S oxide; L methionine R oxide; D-Mannitol; Molybdate; Undecaprenyl-diphospho-N-acetylmuramoyl-(N-acetylglucosamine)-L-ala-D-glu-meso-2,6-diaminopimeloyl-D-ala-D-ala; Undecaprenyl diphosphate; Methanesulfonate; Nitrous oxide; Nitrogen.

Boundary reactions, extracellular space, both ways: NMN; Nitrite; Nitrate; Nitric oxide; Uridine; (O16 antigen)x4 core oligosaccharide lipid A; Octanoate (n-C8:0); Phenylacetic acid; (R)-Pantothenate; Propionate (n-C3:0); Phenylpropanoate; Pullulan (n=1200 repeat units, alpha-1,4 and alph-1,6 bounds); Pyruvate; Sulfate; Urate; L-Tryptophan; L-Tyrosine; L-Valine; Raffinose; Ribitol; Spermidine; Urea; D-Ribose; Salicin; D-Sorbitol; Sulfur; Sucrose; Thymidine; Toluene; Trehalose; Undecaprenyl phosphate; Uracil; Xanthine; Xylotriose; D-Xylose; Xylobiose.

Boundary reactions, cytosol, leaves the system: 4-Hydroxy-benzyl alcohol; Aminoacetaldehyde; Bis-molybdopterin guanine dinucleotide; Heme O; (2R,4S)-2-methyl-2,3,3,4-tetrahydroxytetrahydrofuran; Siroheme.